Organism: Calamus simplicifolius
Source: MapMan bin assignment (PLAZA 5.0)

Genes assigned to this bin (3):
- CALSI_Maker00016635
- CALSI_Maker00039594
- CALSI_Maker00043934

MapMan bin: Cell wall organisation > pectin > rhamnogalacturonan I > biosynthesis > rhamnosyltransferase
Identifier: 21.3.2.1.1
Parent bin: Cell wall organisation > pectin > rhamnogalacturonan I > biosynthesis
